A KEGG organism pathway
Organism: Volvox carteri f. nagariensis (Eukaryotes > Plants > Green algae > Chlorophyceae)
Derived from the reference map by orthology, which does not show that the pathway is active here.

Reaction sequence 1
(1) L-Serine => O-Acetyl-L-serine. L-Serine + Acetyl-CoA <=> O-Acetyl-L-serine + CoA (R00586, EC 2.3.1.30). Catalysed by serine O-acetyltransferase: VOLCADRAFT_105655, VOLCADRAFT_74427, VOLCADRAFT_90349.
(2) O-Acetyl-L-serine + Hydrogen sulfide => L-Cysteine. O-Acetyl-L-serine + Hydrogen sulfide <=> L-Cysteine + Acetate (R00897, EC 2.5.1.47). Catalysed by cysteine synthase: VOLCADRAFT_108440, VOLCADRAFT_58530, VOLCADRAFT_79370, VOLCADRAFT_89892.

Reaction sequence 2
(1) Sulfate <=> Adenylyl sulfate. ATP + Sulfate <=> Diphosphate + Adenylyl sulfate (R00529, EC 2.7.7.4). Catalysed by sulfate adenylyltransferase: VOLCADRAFT_81084, VOLCADRAFT_90775.
(2) Adenylyl sulfate => Sulfite. AMP + Sulfite + Glutathione disulfide <=> Adenylyl sulfate + 2 Glutathione (R05717, EC 1.8.4.9). Catalysed by adenylyl-sulfate reductase (glutathione): VOLCADRAFT_103701.
(3) Sulfite <=> Hydrogen sulfide. Hydrogen sulfide + 6 Oxidized ferredoxin + 3 H2O <=> Sulfite + 6 Reduced ferredoxin + 6 H+ (R00859, EC 1.8.7.1). Catalysed by sulfite reductase (ferredoxin): VOLCADRAFT_104014.

Further reactions
- Sulfite <=> Hydrogen sulfide. Hydrogen sulfide + 3 NADP+ + 3 H2O <=> Sulfite + 3 NADPH + 3 H+ (R00858, EC 1.8.1.2). Catalysed by sulfite reductase (NADPH) flavoprotein alpha-component: VOLCADRAFT_86939.
- Sulfate <=> Adenylyl sulfate. ADP + Sulfate <=> Orthophosphate + Adenylyl sulfate (R00530, EC 2.7.7.5). Catalysed by sulfate adenylyltransferase (ADP) / ATP adenylyltransferase: VOLCADRAFT_92922.
- 3'-Phosphoadenylyl sulfate => Adenylyl sulfate. 3'-Phosphoadenylyl sulfate + H2O <=> Adenylyl sulfate + Orthophosphate (R00508, EC 3.1.3.7). Catalysed by 3'(2'), 5'-bisphosphate nucleotidase / inositol polyphosphate 1-phosphatase: VOLCADRAFT_65837.
- Sulfite => Sulfate. Sulfite + Oxygen + H2O <=> Sulfate + Hydrogen peroxide (R00533, EC 1.8.3.1). Catalysed by sulfite oxidase: VOLCADRAFT_81306.
- Methanethiol => Hydrogen sulfide. Methanethiol + Oxygen + H2O <=> Hydrogen sulfide + Formaldehyde + Hydrogen peroxide (R01851, EC 1.8.3.4). Catalysed by methanethiol oxidase: VOLCADRAFT_61606.

Other genes on the map
- VOLCADRAFT_40475: hypothetical protein [K23163]
- VOLCADRAFT_43808: hypothetical protein [K02046]
- VOLCADRAFT_102638: hypothetical protein [K02047]
- VOLCADRAFT_102820: hypothetical protein [K02045; EC 7.3.2.3]

Compounds on the reference map, across all species
Acetate; Succinate; 3'-Phosphoadenylyl sulfate; Adenosine 3',5'-bisphosphate; Sulfate; L-Serine; L-Methionine; Acetaldehyde; Sulfur; Sulfite; L-Cysteine; L-Homocysteine; Adenylyl sulfate; Taurine; L-Homoserine; Hydrogen sulfide; Thiosulfate; Methanethiol; Acrylic acid; Dimethyl sulfide; Propenoyl-CoA; O-Acetyl-L-serine; 3-Hydroxypropanoate; O-Succinyl-L-homoserine; 4-Methylthio-2-oxobutanoic acid; Trithionate; Tetrathionate; S-Methyl-L-methionine; 2-(Methylthio)ethanesulfonate; S,S-Dimethyl-beta-propiothetin; 3-(Methylthio)propanoate; Dimethyl sulfone; Dimethyl sulfoxide; Methanesulfonic acid; Alkanesulfonate; S-Sulfanylglutathione; Polysulfide; 3-(Methylthio)propanoyl-CoA; 3-(Methylthio)acryloyl-CoA; (2R)-2-Hydroxy-4-(methylsulfanyl)butanoate; (2R)-4-(Dimethylsulfaniumyl)-2-hydroxybutanoate; Protein-trisulfide; 3-Aminopropyl(dimethyl)sulfanium; 3-Dimethylsulfoniopropionaldehyde

The pathway described above: Sulfur metabolism - Volvox carteri f. nagariensis
KEGG pathway vcn00920
Class: Metabolism > Energy metabolism

Sulfur is an essential element for life and the metabolism of organic sulfur compounds plays an important role in the global sulfur cycle. Sulfur occurs in various oxidation states ranging from +6 in sulfate to -2 in sulfide (H2S). Sulfate reduction can occur in both an energy consuming assimilatory pathway and an energy producing dissimilatory pathway. The assimilatory pathway, which is found in a wide range of organisms, produces reduced sulfur compounds for the biosynthesis of S-containing amino acids and does not lead to direct excretion of sulfide. In the dissimilatory pathway, which is restricted to obligatory anaerobic bacterial and archaeal lineages, sulfate (or sulfur) is the terminal electron acceptor of the respiratory chain producing large quantities of inorganic sulfide. Both pathways start from the activation of sulfate by reaction with ATP to form adenylyl sulfate (APS). In the assimilatory pathway APS is converted to 3'-phosphoadenylyl sulfate (PAPS) and then reduced to sulfite, and sulfite is further reduced to sulfide by the assimilatory sulfite reductase. In the dissimilatory pathway APS is directly reduced to sulfite, and sulfite is further reduced to sulfide by the dissimilatory sulfite reductase. The capacity for oxidation of sulfur is quite widespread among bacteria and archaea, comprising phototrophs and chemolithoautotrophs. The SOX (sulfur-oxidation) system is a well-known sulfur oxidation pathway and is found in both photosynthetic and non-photosynthetic sulfur-oxidizing bacteria. Green sulfur bacteria and purple sulfur bacteria carry out anoxygenic photosynthesis with reduced sulfur compounds such as sulfide and elemental sulfur, as well as thiosulfate (in some species with the SOX system), as the electron donor for photoautotrophic growth. In some chemolithoautotrophic sulfur oxidizers (such as Thiobacillus denitrificans), it has been suggested that dissimilatory sulfur reduction enzymes operate in the reverse direction, forming a sulfur oxidation pathway from sulfite to APS and then to sulfate.

Modules complete in this genome
- Cysteine biosynthesis, serine => cysteine (M00021)

Related pathways
- Glycine, serine and threonine metabolism; Cysteine and methionine metabolism; Propanoate metabolism
